A KEGG organism pathway
Organism: Rathayibacter tritici (Prokaryotes > Bacteria > Actinomycetota > Rathayibacter)
The steps and any description are KEGG's general ones. This genome's genes are matched to them by orthology.
Only part of this genome's gene assignments is listed here.

Interactions and regulation (reference wiring, genes placed by orthology)
Key: -> activation, -| inhibition, => induced expression, =| repressed expression, --- binding, -+- dissociation, ..> indirect effect, -/- lost interaction, ... state change.
A6122_1461 [iscS]/A6122_1796 [iscS] -> A6122_0790 [TST]/A6122_1066 [TST]/A6122_1351 [TST]
A6122_1461 [iscS]/A6122_1796 [iscS] -> A6122_1506 [moeZR]/A6122_2063 [moeZR]

Genes
A6122_1460: tRNA(5-methylaminomethyl-2-thiouridylate)-methyltransferase [K00566; EC 2.8.1.13]
A6122_0790: hypothetical protein [K01011; EC 2.8.1.1, 2.8.1.2]
A6122_1066: thiosulfate sulfurtransferase [K01011; EC 2.8.1.1, 2.8.1.2]
A6122_1351: thiosulfate sulfurtransferase [K01011; EC 2.8.1.1, 2.8.1.2]
A6122_1512: molybdenum cofactor biosynthesis protein MoaE [K03635; EC 2.8.1.12]
A6122_1510: cyclic pyranopterin monophosphate synthase accessory protein [K03637; EC 4.6.1.17]
A6122_1508: cyclic pyranopterin phosphate synthase [K03639; EC 4.1.99.22]
A6122_1461: cysteine desulfurase [K04487; EC 2.8.1.7]
A6122_1796: cysteine desulfurase [K04487; EC 2.8.1.7]
A6122_1506: hypothetical protein [K21147; EC 2.7.7.80, 2.7.7.-, 2.8.1.11, 2.8.1.-]
A6122_2063: molybdopterin biosynthesis protein MoeZ [K21147; EC 2.7.7.80, 2.7.7.-, 2.8.1.11, 2.8.1.-]

Name of this pathway: Sulfur relay system - Rathayibacter tritici
KEGG pathway rtn04122
Class: Genetic Information Processing > Folding, sorting and degradation
